Pathway: Nitrogen metabolism - Allocoprococcus comes
KEGG pathway ccom00910
Organism: Allocoprococcus comes (Prokaryotes > Bacteria > Clostridia > Allocoprococcus)
Genes are placed on KEGG's reference pathway by orthology. The organism may not use every step.
Class: Metabolism > Energy metabolism

The biological process of the nitrogen cycle is a complex interplay among different microorganisms catalyzing different reactions, where nitrogen is found in various oxidation states ranging from +5 in nitrate to -3 in ammonia. The core nitrogen cycle involves four reduction pathways and two oxidation pathways. Nitrogen fixation is the process of reducing atmospheric molecular nitrogen to ammonia, a biologically useful reduced form incorporated into amino acids and other vital compounds. The ability of fixing atmospheric nitrogen by the nitrogenase enzyme complex is present in restricted prokaryotes (diazotrophs). The other reduction pathways are assimilatory nitrate reduction and dissimilatory nitrate reduction both for conversion to ammonia, and denitrification. Denitrification is a respiration in which nitrate or nitrite is reduced as a terminal electron acceptor under low oxygen or anoxic conditions, producing gaseous nitrogen compounds (N2, NO and N2O) to the atmosphere. The two oxidation pathways are nitrification and anaerobic ammonium oxidation (anammox). Nitrification is the oxidation of ammonia (NH3) with oxygen into nitrite followed by the oxidation of nitrite into nitrate. The first step is performed by ammonia-oxidizing microorganisms (e.g., Nitrosomonas and Nitrosococcus) and the second step by nitrite-oxidizing microorganisms (e.g., Nitrobacter). Anammox is a biochemical process of oxidizing ammonium (NH4+) into dinitrogen gas (N2) using nitrite as an electron acceptor. It occurs in the anammoxosome, a membrane bound compartment inside the cytoplasm, of anammox bacteria (e.g., Planctomycetes).

## Reactions
* Nitrogen => Ammonia. 16 ATP + Nitrogen + 8 Reduced ferredoxin + 8 H+ + 16 H2O <=> 16 Orthophosphate + 16 ADP + 8 Oxidized ferredoxin + 2 Ammonia + Hydrogen (R05185, EC 1.18.6.1). Catalysed by nitrogenase iron protein NifH: I6K69_00335, I6K69_00380.
* Carbamoyl phosphate => Carbamate. ATP + Carbamate <=> ADP + Carbamoyl phosphate (R01395, EC 2.7.2.2). Catalysed by carbamate kinase: I6K69_06725.
* Ammonia => L-Glutamine. ATP + L-Glutamate + Ammonia <=> ADP + Orthophosphate + L-Glutamine (R00253, EC 6.3.1.2). Catalysed by glutamine synthetase: glnA (I6K69_05620), I6K69_13010, I6K69_13015.
* L-Glutamate <=> Ammonia. L-Glutamate + NADP+ + H2O <=> 2-Oxoglutarate + Ammonia + NADPH + H+ (R00248, EC 1.4.1.13, 1.4.1.4). Catalysed by glutamate dehydrogenase (NADP+): gdhA (I6K69_04285); glutamate synthase (NADPH) large chain: gltB (I6K69_03450); glutamate synthase (NADPH) small chain: gltA (I6K69_00815), I6K69_03445.
* L-Glutamine => L-Glutamate. 2 L-Glutamate + NADP+ <=> L-Glutamine + 2-Oxoglutarate + NADPH + H+ (R00114, EC 1.4.1.13). Catalysed by glutamate synthase (NADPH) large chain: gltB; glutamate synthase (NADPH) small chain: gltA, I6K69_03445.
* CO2 => HCO3-. HCO3- + H+ <=> CO2 + H2O (R10092, EC 4.2.1.1). Catalysed by carbonic anhydrase: I6K69_14360.
* Hydroxylamine => Ammonia. Ammonia + NAD+ + H2O <=> Hydroxylamine + NADH + H+ (R00143, EC 1.7.99.1). Catalysed by hydroxylamine reductase: hcp (I6K69_05790).
* 2-Nitropropane => Nitrite. Ethylnitronate + Oxygen + Reduced FMN <=> Acetaldehyde + Nitrite + FMN + H2O (R00025, EC 1.13.12.16). Catalysed by nitronate monooxygenase: I6K69_13230.
